Organism: Aristaeella lactis WTE2008, genome GCF_018118585.1 (Clostridia); 3 of 15 orthologous groups of one pathway present.

- NuoI, Formate hydrogenlyase subunit 6/NADH:ubiquinone oxidoreductase 23 kD subunit (chain I) (COG1143; EC 7.1.1.2): JYE50_RS03780 (WP_283399142.1, 56 aa), JYE50_RS10180 (WP_084095428.1, 1174 aa)
  a ubiquinone + NADH + 5 H(+)(in) = a ubiquinol + NAD(+) + 4 H(+)(out)
- NuoF, NADH:ubiquinone oxidoreductase, NADH-binding 51 kD subunit (chain F) (COG1894; EC 7.1.1.2): JYE50_RS07315 (WP_084096770.1, 598 aa)
  a ubiquinone + NADH + 5 H(+)(in) = a ubiquinol + NAD(+) + 4 H(+)(out)
- NuoE, NADH:ubiquinone oxidoreductase 24 kD subunit (chain E) (COG1905; EC 7.1.1.2): JYE50_RS07330 (WP_084096768.1, 156 aa), JYE50_RS08100 (WP_283399186.1, 89 aa)
  a ubiquinone + NADH + 5 H(+)(in) = a ubiquinol + NAD(+) + 4 H(+)(out)
Not found in this genome: NuoB (COG0377), NuoD (COG0649), NuoK (COG0713), NuoA (COG0838), NuoJ (COG0839), NuoC (COG0852), NuoH (COG1005), NuoN (COG1007), NuoM (COG1008), NuoL (COG1009), NuoG (COG1034), NDUFA12 (COG3761)

Pathway or system: NADH dehydrogenase.
